Organism: Bradyrhizobium cajani. Proteins placed by automatic annotation (unreviewed entries).

Sub-pathway: glycolate from 2-phosphoglycolate
Step 1 of 1: phosphoglycolate phosphatase (EC 3.1.3.18). Genes: GPL20_23980 (A0A844TNF2)
  2-phosphoglycolate + H2O = glycolate + phosphate [RHEA:14369]

Pathway: glycolate biosynthesis (organic acid metabolism) in Bradyrhizobium cajani.
